# beta-Lactam resistance - Gordonia insulae
KEGG pathway gom01501
Organism: Gordonia insulae (Prokaryotes > Bacteria > Actinomycetota > Gordonia)
Projected from a reference pathway through KEGG orthologs, so not all of it need apply to this organism.
Class: Human Diseases > Drug resistance: antimicrobial

The beta-lactam antibiotics are the most widely used group of antibiotics, which exert their effect by interfering with the structural crosslinking of peptidoglycans in bacterial cell walls. Over the past decades, a rapid increase in the number of beta-lactam-resistant clinical isolates is observed. Bacterial resistance to beta-lactam antibiotics can be achieved by any of the following strategies: producing inactivating enzymes called beta-lactamases, altering the beta-lactam targets of penicillin-binding proteins (PBPs), reducing transport of beta-lactams into the periplasmic space via changes in porins, and using the mechanisms for exclusion of beta-lactams by way of efflux pumps. Resistance may result from intrinsic properties of organisms, through gene mutations, and through plasmid- and transposon-specified genes.

Interactions and regulation (reference wiring, genes placed by orthology):
  nagZ indirectly inhibits blaI.
  blaI represses expression of blaB.
  blaB inhibits beta-Lactam antibiotics.
  beta-Lactam antibiotics inhibits pbpB_1.
  beta-Lactam antibiotics activates htpX_2.
  htpX_2 inhibits blaI.

Genes:
  nagZ (D7316_02943): Beta-hexosaminidase [K01207; EC 3.2.1.52]
  htpX_2 (D7316_01243): Protease HtpX [K02172]
  blaI (D7316_01242): Transcriptional regulator BlaI [K02171]
  blaB (D7316_03732): Beta-lactamase regulatory protein BlaB [K17836; EC 3.5.2.6]
  pbpB_1 (D7316_00269): Penicillin-binding protein PbpB [K03587; EC 3.4.16.4]

Modules complete in this genome:
  beta-Lactam resistance, Bla system (M00627)
